Organism: Ferrovibrio terrae. Proteins placed by automatic annotation (unreviewed entries).

Member: ribonucleoside-diphosphate reductase (EC 1.17.4.1). Genes: FNB15_13515 (A0A516H3A6), FNB15_13580 (A0A516H7K9)
  a 2'-deoxyribonucleoside 5'-diphosphate + [thioredoxin]-disulfide + H2O = a ribonucleoside 5'-diphosphate + [thioredoxin]-dithiol [RHEA:23252]

Pathway: DNA replication (genetic information processing) in Ferrovibrio terrae.
